Organism: Beta vulgaris subsp. vulgaris
Source: MapMan bin assignment (MapMan store resource 534)

Component (1):
bv_012550_qqae

Component (1):
bv8_182820_dzzp

MapMan bin: Protein translocation > peroxisome > importomer translocation system > receptor export system > Pex1-Pex6 subcomplex
Identifier: 23.4.1.5.1
Parent bin: Protein translocation > peroxisome > importomer translocation system > receptor export system
Child terms with annotated genes: Protein translocation > peroxisome > importomer translocation system > receptor export system > Pex1-Pex6 subcomplex > component Pex1 (1); Protein translocation > peroxisome > importomer translocation system > receptor export system > Pex1-Pex6 subcomplex > component Pex6 (1)
